Histidine biosynthesis in Chlorobaculum tepidum TLS

Genome GCF_000006985.1 (Chlorobiota); 9 of 11 orthologous groups present.

- PrsA, Phosphoribosylpyrophosphate synthetase (COG0462; EC 2.7.6.1): AYT24_RS06170 (WP_010933029.1, 323 aa)
- HisG, ATP phosphoribosyltransferase (COG0040; EC 2.4.2.17): AYT24_RS08985 (WP_010933644.1, 293 aa)
- HisI1, Phosphoribosyl-AMP cyclohydrolase (COG0139; EC 3.5.4.19): AYT24_RS02235 (WP_010932151.1, 137 aa)
- HisA, Phosphoribosylformimino-5-aminoimidazole carboxamide ribonucleotide (ProFAR) isomerase (COG0106; EC 5.3.1.16): AYT24_RS02300 (WP_010932164.1, 260 aa)
- HisF, Imidazole glycerol-phosphate, synthase subunit (COG0107; EC 4.3.2.10): AYT24_RS06855 (WP_010933180.1, 251 aa)
- HisH, Imidazole glycerol-phosphate synthase, glutamine amidotransferase subunit (COG0118; EC 4.3.2.10): AYT24_RS02295 (WP_010932163.1, 201 aa)
- HisB2, Imidazole glycerol-phosphate dehydratase (COG0131; EC 4.2.1.19): AYT24_RS03440 (WP_010932417.1, 194 aa)
- HisB1/GmhB, Histidinol phosphatase, HAD superfamily (COG0241; EC 3.1.3.15): AYT24_RS09080 (WP_010933667.1, 199 aa)
- HisD, Histidinol dehydrogenase (COG0141; EC 1.1.1.23): AYT24_RS02560 (WP_010932233.1, 428 aa)
Not found in this genome: HisI2 (COG0140), HIS2 (COG1387)
